6-hydroxymethyl-dihydropterin diphosphate biosynthesis I in Minicystis rosea
Subsystem of Minicystis-rosea (paromita98/RECONSTRUCTION-OF-GENOME-SCALE-METABOLIC-MODEL), a genome-scale metabolic model of Minicystis rosea. It holds 6 reactions.

- H2O + GTP => 2 H+ + Formate + 7,8-Dihydroneopterin 3'-triphosphate in the cytosol. GTP 7,8-8,9-dihydrolase (EC 3.5.4.16), no gene assigned.
- H2O + Formamidopyrimidine nucleoside triphosphate <=> H+ + Formate + 2,5-Diaminopyrimidine nucleoside triphosphate in the cytosol. formamidopyrimidine nucleoside triphosphate amidohydrolase (EC 3.5.4.16), no gene assigned.
- 2,5-Diaminopyrimidine nucleoside triphosphate <=> 2,5-Diamino-6-(5'-triphosphoryl-3',4'-trihydroxy-2'-oxopentyl)- amino-4-oxopyrimidine in the cytosol. 2,5-Diaminopyrimidine nucleoside triphosphate mutase (EC 3.5.4.16), no gene assigned.
- 2,5-Diamino-6-(5'-triphosphoryl-3',4'-trihydroxy-2'-oxopentyl)- amino-4-oxopyrimidine => H2O + 7,8-Dihydroneopterin 3'-triphosphate in the cytosol. 2-Amino-4-hydroxy-6-(erythro-1,2,3-trihydroxypropyl) dihydropteridine triphosphate hydrolase (EC 3.5.4.16), no gene assigned.
- H2O + GTP => H+ + Formamidopyrimidine nucleoside triphosphate in the cytosol. GTP 8,9-hydrolase (EC 3.5.4.16), no gene assigned.
- Dihydroneopterin => Glycolaldehyde + 6-hydroxymethyl dihydropterin in the cytosol. 2-amino-4-hydroxy-6-(D-erythro-1,2,3-trihydroxypropyl)-7,8-dihydropteridine glycolaldehyde-lyase (EC 4.1.2.25), no gene assigned.